One subsystem of AGORA2 Peptoniphilus grossensis 35 6 1, a genome-scale metabolic model of Peptoniphilus grossensis 35 6 1, version 2.01: 14 reactions and 15 genes.
Reactions are grouped by the subsystem they have in other AGORA2 strains.

- 5-Deoxyadenosine + H2O → 5-deoxyribose + Adenine in the cytoplasm. 5-deoxyadenosine nuclosidase, no gene assigned.
- Allophanate + H2O + 3 H+ → 2 CO2 + 2 Ammonium in the cytoplasm. allophanate hydrolase (EC 3.5.1.54), encoded by BIV18_RS03420 and BIV18_RS03425.
- 4-Guanidinobutanamide + H2O → 4-Guanidinobutanoate + Ammonium in the cytoplasm. amidase (EC 3.5.1.4), encoded by BIV18_RS01875.
- H2O + 2-Phenylacetamide → Ammonium + phenylacetate in the cytoplasm. amidase (EC 3.5.1.4), encoded by BIV18_RS01875.
- Acetamide + H2O → Acetate + Ammonium in the cytoplasm. amidase (EC 3.5.1.4), encoded by BIV18_RS01875.
- Acrylamide + H2O → acrylate + Ammonium in the cytoplasm. amidase (EC 3.5.1.4), encoded by BIV18_RS01875.
- L-arginine + H+ → agmatinium(2+) + CO2 in the cytoplasm. arginine decarboxylase (EC 4.1.1.19), encoded by BIV18_RS04130.
- 2-Oxoglutarate + erythro-4-hydroxy-L-glutamate(1-) → 4-hydroxy-2-oxoglutarate(2-) + L-glutamate in the cytoplasm. L-Erythro-4-Hydroxyglutamate:2-Oxoglutarate Aminotransferase (EC 2.6.1.1), encoded by BIV18_RS04885 or BIV18_RS07495 or BIV18_RS05570 or BIV18_RS05305 or BIV18_RS08755 or BIV18_RS05760.
- ATP + L-glutamate → ADP + L-Glutamate 5-phosphate in the cytoplasm. glutamate 5-kinase (EC 2.7.2.11), encoded by BIV18_RS04550.
- L-Glutamate 5-phosphate + H+ + NADPH ⇌ L-Glutamate 5-semialdehyde + NADP+ + phosphate in the cytoplasm. Glutamate-5-semialdehyde dehydrogenase, reversible (EC 1.2.1.41), encoded by BIV18_RS04545.
- 5-Methylthioadenosine + H2O → 5-Methylthio-D-ribose + Adenine in the cytoplasm. methylthioadenosine nucleosidase (EC 3.2.2.16), encoded by BIV18_RS08680 and BIV18_RS08680.
- Ornithine → Ammonium + L-proline in the cytoplasm. ornithine cyclodeaminase (EC 4.3.1.12), encoded by BIV18_RS05130.
- NADP+ + L-proline ⇌ 1-Pyrroline-5-carboxylate + 2 H+ + NADPH in the cytoplasm. L-ProlineNADP+ 5-oxidoreductase (EC 1.5.1.2), encoded by BIV18_RS06740.
- NAD+ + L-proline → 1-Pyrroline-5-carboxylate + 2 H+ + NADH in the cytoplasm. L-ProlineNAD+ 5-Oxidoreductase (EC 1.5.1.2, 1.5.99.8), encoded by BIV18_RS06740.

Subsystem: Arginine and proline metabolism